A KEGG organism pathway
Organism: Xanthomonas fragariae (Prokaryotes > Bacteria > other Gammaproteobacteria > Xanthomonas)
The steps and any description are KEGG's general ones. This genome's genes are matched to them by orthology.

Reaction sequence 1
(1) GTP => 2,5-Diamino-6-(5-phospho-D-ribosylamino)pyrimidin-4(3H)-one. GTP + 4 H2O <=> Formate + 2,5-Diamino-6-(5-phospho-D-ribosylamino)pyrimidin-4(3H)-one + 2 Orthophosphate (R00425, EC 3.5.4.25). Catalysed by GTP cyclohydrolase II: BER92_00945; 3,4-dihydroxy 2-butanone 4-phosphate synthase / GTP cyclohydrolase II: BER92_02375.
(2) 2,5-Diamino-6-(5-phospho-D-ribosylamino)pyrimidin-4(3H)-one => 5-Amino-6-(5'-phosphoribosylamino)uracil. 2,5-Diamino-6-(5-phospho-D-ribosylamino)pyrimidin-4(3H)-one + H2O <=> 5-Amino-6-(5'-phosphoribosylamino)uracil + Ammonia (R03459, EC 3.5.4.26). Catalysed by diaminohydroxyphosphoribosylaminopyrimidine deaminase / 5-amino-6-(5-phosphoribosylamino)uracil reductase: BER92_04495.
(3) 5-Amino-6-(5'-phosphoribosylamino)uracil => 5-Amino-6-(5'-phospho-D-ribitylamino)uracil. 5-Amino-6-(5'-phospho-D-ribitylamino)uracil + NADP+ <=> 5-Amino-6-(5'-phosphoribosylamino)uracil + NADPH + H+ (R03458, EC 1.1.1.193). Catalysed by diaminohydroxyphosphoribosylaminopyrimidine deaminase / 5-amino-6-(5-phosphoribosylamino)uracil reductase: BER92_04495.
(4) 5-Amino-6-(5'-phospho-D-ribitylamino)uracil => 5-Amino-6-(1-D-ribitylamino)uracil. 5-Amino-6-(5'-phospho-D-ribitylamino)uracil + H2O <=> 5-Amino-6-(1-D-ribitylamino)uracil + Orthophosphate (R07280, EC 3.1.3.104). Catalysed by FMN hydrolase / 5-amino-6-(5-phospho-D-ribitylamino)uracil phosphatase: BER92_01405.
(5) New starting compound: D-Ribulose 5-phosphate => L-3,4-Dihydroxybutan-2-one 4-phosphate. D-Ribulose 5-phosphate <=> L-3,4-Dihydroxybutan-2-one 4-phosphate + Formate (R07281, EC 4.1.99.12). Catalysed by 3,4-dihydroxy 2-butanone 4-phosphate synthase / GTP cyclohydrolase II: BER92_02375.
(6) 5-Amino-6-(1-D-ribitylamino)uracil + L-3,4-Dihydroxybutan-2-one 4-phosphate => 6,7-Dimethyl-8-(D-ribityl)lumazine. 5-Amino-6-(1-D-ribitylamino)uracil + L-3,4-Dihydroxybutan-2-one 4-phosphate <=> 6,7-Dimethyl-8-(D-ribityl)lumazine + 2 H2O + Orthophosphate (R04457, EC 2.5.1.78). Catalysed by 6,7-dimethyl-8-ribityllumazine synthase: BER92_02380.
(7) 6,7-Dimethyl-8-(D-ribityl)lumazine => Riboflavin. 2 6,7-Dimethyl-8-(D-ribityl)lumazine <=> Riboflavin + 5-Amino-6-(1-D-ribitylamino)uracil (R00066, EC 2.5.1.9). Catalysed by riboflavin synthase: BER92_02370.
(8) Riboflavin => FMN. ATP + Riboflavin <=> ADP + FMN (R00549, EC 2.7.1.26). Catalysed by riboflavin kinase / FMN adenylyltransferase: BER92_14835.
(9) FMN => FAD. ATP + FMN <=> Diphosphate + FAD (R00161, EC 2.7.7.2). Catalysed by riboflavin kinase / FMN adenylyltransferase: BER92_14835.

Further reactions
- FMN => Riboflavin. FMN + H2O <=> Riboflavin + Orthophosphate (R00548, EC 3.1.3.102). Catalysed by FMN hydrolase / 5-amino-6-(5-phospho-D-ribitylamino)uracil phosphatase: BER92_01405.
- Dimethylallyl diphosphate => Dimethylallyl phosphate. Dimethylallyl diphosphate + H2O <=> Dimethylallyl phosphate + Orthophosphate (R12896, EC 3.6.1.-). Catalysed by ADP-ribose diphosphatase: BER92_04910.

Name of this pathway: Riboflavin metabolism - Xanthomonas fragariae
KEGG pathway xfr00740
Class: Metabolism > Metabolism of cofactors and vitamins

Modules complete in this genome
- Riboflavin biosynthesis, plants and bacteria, GTP => riboflavin/FMN/FAD (M00125)
